Pentose phosphate pathway in Streptomyces flavogriseus (strain ATCC 33331 / DSM 40990 / IAF-45CD)
Subsystem of Path2Models BMID000000141976, a genome-scale metabolic model of Streptomyces flavogriseus (strain ATCC 33331 / DSM 40990 / IAF-45CD). It holds 27 reactions and 56 genes.
The model assigns no subsystems; reactions are grouped by the KEGG pathway of their KEGG reaction, so a group may be only a fragment of its pathway. Arrows are two-way because the pipeline did not curate directions.

1. D-fructose-1,6-bisphosphate D-glyceraldehyde-3-phosphate-lyase (glycerone-phosphate-forming), EC 4.1.2.13
   D-fructofuranose 1,6-bisphosphate(4-) <-> D-glyceraldehyde 3-phosphate + glycerone phosphate  (intracellular)
   Genes: Sfla_3350 or Sfla_4014 or MetaCyc_GI5Y_3394_MONOMER

2. 2-dehydro-3-deoxy-D-gluconate-6-phosphate D-glyceraldehyde-3-phosphate-lyase, EC 4.1.2.-, 4.1.2.14
   pyruvate + D-glyceraldehyde 3-phosphate <-> 2-dehydro-3-deoxy-6-phosphonato-D-gluconate(3-)  (intracellular)
   Genes: Sfla_4526 or Sfla_5681 or MetaCyc_GI5Y_4598_MONOMER

3. ATP:2-dehydro-3-deoxy-D-gluconate 6-phosphotransferase, EC 2.7.1.45
   H(+) + 2-dehydro-3-deoxy-6-phosphonato-D-gluconate(3-) + ADP <-> ATP + 2-dehydro-3-deoxy-D-gluconate  (intracellular)
   Genes: Sfla_2277 or Sfla_5682

4. 6-Phospho-D-gluconate hydro-lyase(2-dehydro-3-deoxy-6-phospho-D-gluconate-forming), EC 4.2.1.12
   H2O + 2-dehydro-3-deoxy-6-phosphonato-D-gluconate(3-) <-> 6-phosphonatooxy-D-gluconate  (intracellular)
   Genes: MetaCyc_GI5Y_3572_MONOMER

5. 6-phospho-D-gluconate:NADP+ 2-oxidoreductase (decarboxylating), EC 1.1.1.-, 1.1.1.44
   CO(2) + D-ribulose 5-phosphate(2-) + NADPH <-> 6-phosphonatooxy-D-gluconate + NADP(+)  (intracellular)
   Genes: Sfla_0482 or Sfla_3181 or MetaCyc_GI5Y_483_MONOMER or MetaCyc_GI5Y_2334_MONOMER or MetaCyc_GI5Y_3221_MONOMER or MetaCyc_GI5Y_6020_MONOMER

6. 6-Phospho-D-glucono-1,5-lactone lactonohydrolase, EC 3.1.1.31
   H2O + 6-O-phosphono-D-glucono-1,5-lactone <-> H(+) + 6-phosphonatooxy-D-gluconate  (intracellular)
   Genes: Sfla_4887 or MetaCyc_GI5Y_4961_MONOMER

7. ATP:D-Gluconate 6-phosphotransferase, EC 2.7.1.12
   H(+) + 6-phosphonatooxy-D-gluconate + ADP <-> ATP + D-gluconate  (intracellular)
   Genes: Sfla_5152

8. D-gluconate:NADP+ 2-oxidoreductase, EC 1.1.1.215
   H(+) + 2-dehydro-D-gluconate + NADPH <-> D-gluconate + NADP(+)  (intracellular)
   Genes: MetaCyc_GI5Y_1837_MONOMER

9. D-glucose-6-phosphate:NADP+ 1-oxidoreductase, EC 1.1.1.49
   H(+) + 6-O-phosphono-D-glucono-1,5-lactone + NADPH <-> NADP(+) + beta-D-glucose 6-phosphate(2-)  (intracellular)
   Genes: Sfla_4889 or MetaCyc_GI5Y_4963_MONOMER

10. alpha-D-Glucose 6-phosphate ketol-isomerase, EC 5.1.3.15, 5.3.1.9
   alpha-D-glucose 6-phosphate(2-) <-> beta-D-glucose 6-phosphate(2-)  (intracellular)
   Genes: Sfla_4884

11. 2-deoxy-D-ribose-5-phosphate acetaldehyde-lyase (D-glyceraldehyde-3-phosphate-forming), EC 4.1.2.4
   D-glyceraldehyde 3-phosphate + acetaldehyde <-> 2-deoxy-D-ribofuranose 5-phosphate(2-)  (intracellular)
   Genes: Sfla_2344 or MetaCyc_GI5Y_2361_MONOMER or MetaCyc_GI5Y_4248_MONOMER

12. R02750, EC 2.7.1.15
   H(+) + 2-deoxy-D-ribofuranose 5-phosphate(2-) + ADP <-> ATP + Deoxyribose  (intracellular)
   Genes: Sfla_0826 or Sfla_4796

13. 2-deoxy-D-ribose 1-phosphate 1,5-phosphomutase, EC 5.4.2.7
   2-deoxy-alpha-D-ribose 1-phosphate(2-) <-> 2-deoxy-D-ribofuranose 5-phosphate(2-)  (intracellular)
   Genes: MetaCyc_GI5Y_2359_MONOMER

14. Sedoheptulose-7-phosphate:D-glyceraldehyde-3-phosphate glycolaldehyde transferase, EC 2.2.1.1
   sedoheptulose 7-phosphate(2-) + D-glyceraldehyde 3-phosphate <-> D-xylulose 5-phosphate(2-) + D-ribose 5-phosphate  (intracellular)
   Genes: Sfla_0116 or Sfla_0117 or Sfla_0606 or Sfla_0607 or Sfla_4891 or Sfla_5702 or MetaCyc_GI5Y_4965_MONOMER or MetaCyc_GI5Y_5790_MONOMER

15. ATP:D-ribose-5-phosphate diphosphotransferase, EC 2.7.6.1
   H(+) + AMP + 5-phosphoribosyl diphosphate <-> ATP + D-ribose 5-phosphate  (intracellular)
   Genes: Sfla_3774 or MetaCyc_GI5Y_3825_MONOMER

16. ATP:D-ribose 5-phosphotransferase, EC 2.7.1.15
   H(+) + ADP + D-ribose 5-phosphate <-> ATP + beta-D-ribose  (intracellular)
   Genes: Sfla_0826 or Sfla_4796

17. D-ribose-5-phosphate aldose-ketose-isomerase, EC 5.3.1.20, 5.3.1.6
   D-ribulose 5-phosphate(2-) <-> D-ribose 5-phosphate  (intracellular)
   Genes: Sfla_3628 or Sfla_4252 or MetaCyc_GI5Y_3677_MONOMER or MetaCyc_GI5Y_4316_MONOMER

18. D-Ribose 1,5-phosphomutase, EC 5.4.2.2, 5.4.2.7
   alpha-D-ribose 1-phosphate(2-) <-> D-ribose 5-phosphate  (intracellular)
   Genes: Sfla_5973

19. D-Ribulose-5-phosphate 3-epimerase, EC 5.1.3.1
   D-xylulose 5-phosphate(2-) <-> D-ribulose 5-phosphate(2-)  (intracellular)
   Genes: Sfla_5397 or MetaCyc_GI5Y_5482_MONOMER

20. D-Fructose 6-phosphate:D-glyceraldehyde-3-phosphate glycolaldehyde transferase, EC 2.2.1.1
   D-xylulose 5-phosphate(2-) + D-erythrose 4-phosphate(2-) <-> D-glyceraldehyde 3-phosphate + beta-D-fructofuranose 6-phosphate(2-)  (intracellular)
   Genes: Sfla_0116 or Sfla_0117 or Sfla_0606 or Sfla_0607 or Sfla_4891 or Sfla_5702 or MetaCyc_GI5Y_4965_MONOMER or MetaCyc_GI5Y_5790_MONOMER

21. sedoheptulose-7-phosphate:D-glyceraldehyde-3-phosphate glyceronetransferase, EC 2.2.1.2
   D-erythrose 4-phosphate(2-) + beta-D-fructofuranose 6-phosphate(2-) <-> sedoheptulose 7-phosphate(2-) + D-glyceraldehyde 3-phosphate  (intracellular)
   Genes: Sfla_4890 or MetaCyc_GI5Y_4964_MONOMER

22. D-Xylulose 5-phosphate D-glyceraldehyde-3-phosphate-lyase (adding phosphate; acetyl-phosphate-forming), EC 4.1.2.22, 4.1.2.9
   H2O + acetyl phosphate(2-) + D-glyceraldehyde 3-phosphate <-> D-xylulose 5-phosphate(2-) + phosphate  (intracellular)
   Genes: MetaCyc_GI5Y_6084_MONOMER

23. ATP:D-fructose-6-phosphate 1-phosphotransferase, EC 2.7.1.11
   H(+) + D-fructofuranose 1,6-bisphosphate(4-) + ADP <-> ATP + beta-D-fructofuranose 6-phosphate(2-)  (intracellular)
   Genes: Sfla_1905 or Sfla_5626 or Sfla_2221 or MetaCyc_GI5Y_1919_MONOMER or MetaCyc_GI5Y_5714_MONOMER

24. D-Fructose-1,6-bisphosphate 1-phosphohydrolase, EC 3.1.3.11
   H2O + D-fructofuranose 1,6-bisphosphate(4-) <-> beta-D-fructofuranose 6-phosphate(2-) + phosphate  (intracellular)
   Genes: Sfla_2221 or Sfla_1905 or Sfla_5626 or MetaCyc_GI5Y_2238_MONOMER

25. alpha-D-Glucose 6-phosphate ketol-isomerase, EC 5.3.1.9
   beta-D-fructofuranose 6-phosphate(2-) <-> alpha-D-glucose 6-phosphate(2-)  (intracellular)
   Genes: Sfla_4884 or MetaCyc_GI5Y_4958_MONOMER

26. ADP:D-fructose-6-phosphate 1-phosphotransferase, EC 2.7.1.146
   H(+) + AMP + D-fructofuranose 1,6-bisphosphate(4-) <-> ADP + beta-D-fructofuranose 6-phosphate(2-)  (intracellular)
   Genes: Sfla_1905 or Sfla_2221 or Sfla_5626

27. ATP:(R)-glycerate 2-phosphotransferase, EC 2.7.1.165, 2.7.1.31
   H(+) + 2-phospho-D-glycerate + ADP <-> D-glycerate + ATP  (intracellular)
   Genes: MetaCyc_GI5Y_925_MONOMER

Genes: Sfla_3350, Sfla_4014, MetaCyc_GI5Y_3394_MONOMER, Sfla_1905, Sfla_5626, Sfla_2221, MetaCyc_GI5Y_1919_MONOMER, MetaCyc_GI5Y_5714_MONOMER, MetaCyc_GI5Y_2238_MONOMER, Sfla_4884, MetaCyc_GI5Y_4958_MONOMER, Sfla_4526, Sfla_5681, MetaCyc_GI5Y_4598_MONOMER, Sfla_0826, Sfla_4796, Sfla_2344, MetaCyc_GI5Y_2361_MONOMER, MetaCyc_GI5Y_4248_MONOMER, Sfla_3774, MetaCyc_GI5Y_3825_MONOMER, Sfla_0116, Sfla_0117, Sfla_0606, Sfla_0607, Sfla_4891, Sfla_5702, MetaCyc_GI5Y_4965_MONOMER, MetaCyc_GI5Y_5790_MONOMER, Sfla_3628, Sfla_4252, MetaCyc_GI5Y_3677_MONOMER, MetaCyc_GI5Y_4316_MONOMER, Sfla_5397, MetaCyc_GI5Y_5482_MONOMER, Sfla_0482, Sfla_3181, MetaCyc_GI5Y_483_MONOMER, MetaCyc_GI5Y_2334_MONOMER, MetaCyc_GI5Y_3221_MONOMER, MetaCyc_GI5Y_6020_MONOMER, Sfla_4887, MetaCyc_GI5Y_4961_MONOMER, Sfla_4889, MetaCyc_GI5Y_4963_MONOMER, Sfla_2277, Sfla_5682, Sfla_5152, Sfla_4890, MetaCyc_GI5Y_4964_MONOMER, Sfla_5973, MetaCyc_GI5Y_1837_MONOMER, MetaCyc_GI5Y_2359_MONOMER, MetaCyc_GI5Y_6084_MONOMER, MetaCyc_GI5Y_3572_MONOMER, MetaCyc_GI5Y_925_MONOMER